Glycolysis in Sphingobium chungbukense

Class: Carbohydrate degradation. Proteins placed by automatic annotation (unreviewed entries).

Sub-pathway: D-glyceraldehyde 3-phosphate and glycerone phosphate from D-glucose
Step 2 of 4: glucose-6-phosphate isomerase (EC 5.3.1.9). Genes: pgi (YP76_07290, A0A0M3AS60)
  alpha-D-glucose 6-phosphate = beta-D-fructose 6-phosphate [RHEA:11816]

Sub-pathway: pyruvate from D-glyceraldehyde 3-phosphate
Step 2 of 5: phosphoglycerate kinase (EC 2.7.2.3). Genes: pgk (YP76_15245, A0A0M3APX5)
  (2R)-3-phosphoglycerate + ATP = (2R)-3-phospho-glyceroyl phosphate + ADP [RHEA:14801]
Step 3 of 5: phosphoglycerate mutase (2,3-diphosphoglycerate-dependent) (EC 5.4.2.11); phosphoglycerate mutase (2,3-diphosphoglycerate-independent) (EC 5.4.2.12). Genes: gpmA (YP76_24485, A0A0M3AI41)
  (2R)-2-phosphoglycerate = (2R)-3-phosphoglycerate [RHEA:15901]
Step 4 of 5: phosphopyruvate hydratase (EC 4.2.1.11). Genes: eno (YP76_21765, A0A0M3AMB1)
  (2R)-2-phosphoglycerate = phosphoenolpyruvate + H2O [RHEA:10164]
Step 5 of 5: pyruvate kinase (EC 2.7.1.40). Genes: YP76_05330 (A0A0M3AVL6)
  pyruvate + ATP = phosphoenolpyruvate + ADP + H(+) [RHEA:18157]

Not placed at a step:
Other members. Genes: YP76_15240 (A0A0M3AMA8)
